Organism: Oryza sativa Kitaake
Source: MapMan bin assignment (PLAZA 5.0)

Genes assigned to this bin (30):
OsKitaake01g275700, OsKitaake01g330900, OsKitaake02g169800, OsKitaake02g331500, OsKitaake03g160300, OsKitaake03g164600, OsKitaake04g084200, OsKitaake04g196400, OsKitaake06g019600, OsKitaake06g028200, OsKitaake06g107600, OsKitaake06g107700, OsKitaake06g246600, OsKitaake07g276500, OsKitaake07g280100, OsKitaake08g247300, OsKitaake09g009100, OsKitaake10g066200, OsKitaake10g119800, OsKitaake11g011100, OsKitaake11g011301, OsKitaake11g013900, OsKitaake11g014100, OsKitaake11g014200, OsKitaake11g107200,
OsKitaake11g121700, OsKitaake12g015500, OsKitaake12g015700, OsKitaake12g017000, OsKitaake12g077300

MapMan bin: Enzyme classification > EC_3 hydrolases > EC_3.6 hydrolase acting on acid anhydride
Identifier: 50.3.6
Parent bin: Enzyme classification > EC_3 hydrolases
